MapMan bin: Vesicle trafficking > autophagosome formation > ATG8/ATG12 conjugation system
Species: Arabidopsis thaliana
Database: MapMan bin assignment (Mercator4 X4, Ensembl Plants 39)
Identifier: 22.5.3
Parent bin: Vesicle trafficking > autophagosome formation
Child terms with annotated genes: Vesicle trafficking > autophagosome formation > ATG8/ATG12 conjugation system > ATG8 ubiquitin-fold protein (8); Vesicle trafficking > autophagosome formation > ATG8/ATG12 conjugation system > ATG4 ATG8-maturation peptidase (2); Vesicle trafficking > autophagosome formation > ATG8/ATG12 conjugation system > ATG7 ATG8/12-activating E1 protein (1); Vesicle trafficking > autophagosome formation > ATG8/ATG12 conjugation system > ATG3 ATG8-conjugation E2 protein (1); Vesicle trafficking > autophagosome formation > ATG8/ATG12 conjugation system > ATG12-ATG5 ATG8-PE-ligase E3 dimer (2); Vesicle trafficking > autophagosome formation > ATG8/ATG12 conjugation system > ATG10 ATG12-conjugation E2 protein (1)

Vesicle trafficking > autophagosome formation > ATG8/ATG12 conjugation system > ATG8 ubiquitin-fold protein (8):
ATG8F, ATG8B, ATG8C, ATG8D, ATG8E, ATG8H, APG8A, ATG8G

Vesicle trafficking > autophagosome formation > ATG8/ATG12 conjugation system > ATG4 ATG8-maturation peptidase (2):
AT2G44140, AT3G59950

Vesicle trafficking > autophagosome formation > ATG8/ATG12 conjugation system > ATG7 ATG8/12-activating E1 protein (1):
APG7

Vesicle trafficking > autophagosome formation > ATG8/ATG12 conjugation system > ATG3 ATG8-conjugation E2 protein (1):
ATG3

Vesicle trafficking > autophagosome formation > ATG8/ATG12 conjugation system > ATG12-ATG5 ATG8-PE-ligase E3 dimer (2):
APG12B, ATG12A

Vesicle trafficking > autophagosome formation > ATG8/ATG12 conjugation system > ATG10 ATG12-conjugation E2 protein (1):
ATG10
